# Phosphotransferase system (PTS) - Rhodococcus ruber
KEGG pathway rrz02060
Organism: Rhodococcus ruber (Prokaryotes > Bacteria > Actinomycetota > Rhodococcus)
The steps and any description are KEGG's general ones. This genome's genes are matched to them by orthology.
Class: Environmental Information Processing > Membrane transport

[Interactions and regulation (reference wiring, genes placed by orthology)]
* ptsP activates CS378_01770 [ptsH] by phosphorylation.
* CS378_01770 [ptsH] activates CS378_01775 [fruA] by phosphorylation.
* CS378_01780 [fruK]/CS378_09130 [fruK] is linked to beta-D-Fructose 1,6-bisphosphate (relation type not given).

[Genes]
* ptsP (CS378_01790): phosphoenolpyruvate--protein phosphotransferase [K08483; EC 2.7.3.9]
* CS378_01770: HPr family phosphocarrier protein [K02784]
* CS378_01775: PTS lactose transporter subunit IIC [K02770; EC 2.7.1.202]
* CS378_01780: 1-phosphofructokinase [K00882; EC 2.7.1.56]
* CS378_09130: phosphofructokinase [K00882; EC 2.7.1.56]
